gibberellin biosynthesis I (non C-3, non C-13 hydroxylation)

Organism: Oryza meridionalis
Source: OmeridionalisCyc enzyme list, placed on PMN pathways by enzyme name (computationally predicted pathway/genome database)

Identifier: PWY-5070
Synonyms: gibberellin biosynthesis I (late C-3 hydroxylation); gibberellin biosynthesis I (late C-13 hydroxylation)
Pathway class: Gibberellin biosynthesis
Linked pathways: gibberellin A12 -> GA12 biosynthesis
Evidence in the reference record: experimental
References: PMID 5638147, 11986764, 15075394

Summary (from the reference record of this pathway):
General Information: At the time of this review, 136 fully characterized gibberellins (starting with GA1 [PMID 5638147]) have been identified in more than a hundred vascular plant species, seven bacteria and seven fungi [PMID 11986764]. Of these gibberellins only a few have biological activity. Many of the GAs identified early in the history of the discovery of these hormones are the ones which possess the highest biological activity. These include GA1, GA3, GA4, GA5, GA6 and GA7. GA1 is the most active GA for stem elongation in Zea mays and Pisum sativum, while GA4 is the most active GA in Cucurbitaceae and in Arabidopsis thaliana. GA3 (gibberellic acid), on the other hand, has been identified in more than 40 plants and is the major GA in the fungus Gibberella fujikuroi. GA3 is used commercially to promote seed germination, stem elongation and fruit growth. In Lolium, GA5 and GA6 have been shown to enhance flowering, whilst GA1 and GA4 enhanced stem elongation [PMID 12475622]. Gibberellins are diterpenes which, in higher plants, are synthesized in the plastids from glyceraldehyde-3-phosphate and pyruvate via the isopentenyl diphosphate (IPP). They all have either 19 or 20 carbon units grouped into either four or five ring systems (see C20 skeleton and C19 skeleton, respectively). The fifth ring is a lactone ring. GAs containing a tetracyclic ent-gibberellane structure (C20 skeleton) are called C20-GAs, whereas GAs containing a pentacyclic 20-nor-ent-gibberellane structure (C19 skeleton) are called C19-GAs. C20-GAs do not usually have biological activity but can be metabolized to active C19-GAs (note that not all C19-GAs are bioactive). Gibberellins are believed to be synthesized in young tissues of the shoot and also the developing seed. It is uncertain whether young root tissues also produce gibberellins. There is also some evidence that leaves may be the source of some biosynthesis. Active gibberellins show many physiological effects, each depending on the type of gibberellin present as well as the species of plant. Some of the physiological processes stimulated by gibberellins are: i) stimulation of stem elongation by stimulating cell division and elongation, ii) stimulation of bolting/flowering in response to long days, iii) interruption of seed dormancy in plants requiring stratification or light to induce germination, iv) stimulation of enzyme production (α-amylases) in germinating cereal grains for mobilization of seed reserves, v) induction of maleness in dioecious flowers (sex expression), vi) parthenocarpic (seedless) fruit development, and vii) delay of senescence in leaves and citrus fruits. Certain commercial chemicals which are used to stunt growth do so in part because they block the synthesis of gibberellins. Some of these chemicals are phosphon D, amo-1618, cycocel, ancymidol and paclobutrazol (more inhibitors of GA biosynthesis can be found in ). During active growth, the plant will maintain giberellin homeostasis by metabolizing most gibberellins by rapid hydroxylation to inactive conjugates. Active gibberellin A3 is degraded much slower which helps to explain the symptoms observed in the disease bakanae caused by the rice pathogen Gibberella fujikuroi. This pathogen produces large amounts of GA3 which it secretes. Inactive conjugates might be stored or translocated via the phloem and xylem before their release (activation) at the proper time and in the proper tissue. This Pathways: GA12, the first true gibberellin is synthesized in plastids (see GA12 biosynthesis). It is then further oxidized in the cytosol to a wide range of gibberellins. Depending on the sequence of hydroxylation at the 3β- and 13-positions, parallel pathways branch from GA12 to the C19-GAs, the number and prevalence of these branch pathways varying from species to species. The presence of the non 3, 13-hydroxylation branch pathway (also known as late 3, 13-hydroxylation), a pathway originating from GA12 and leading to the hydroxylated C19 GA4 has been demonstrated in many species including rice, wheat and Arabidopsis thaliana [PMID 15075394, 16160850, 2236013]. Enzymes: The reactions of this pathway are catalyzed by 2-oxoglutarate-dependent dioxygenases. The first enzyme, gibberellin 20-oxidase, catalyzes the removal of C-20, thereby forming the C19-skeleton in GA4. This enzyme performs the sequential oxidation of C-20 to the alcohol and aldehyde, followed by the removal of the C atom through formation of the 4, 10-lactone ring. The alcohol intermediate (GA15) must be in its open lactone form (free alcohol) to be catalyzed by the enzyme. It is however extracted from plants in its closed δ-lactone form (gibberellin A15 (closed lactone form)) which is no longer oxidized by GA20-oxidases. Although it is not certain whether this form occurs naturally in planta or is an artifact of the extraction procedure, it is interesting to note that spinach cell-free extracts contain an enzyme able to catalyze the conversion of the δ-lactone form to its free alcohol form. Additional oxidation reactions leading to the formation of growth-active GAs such as GA4 are performed by gibberellin 3-oxidases which, depending on the species, are varyingly regiospecific.

Steps:
1. gibberellin A12 + 2-oxoglutarate + dioxygen => gibberellin A15 (open lactone form) + succinate + CO2 (EC 1.14.11; RXN1F-162)
   enzyme: (gibberellin-12), 2-oxoglutarate:oxygen oxidoreductase, encoded by OMERI07G02960
2. gibberellin A15 (open lactone form) + dioxygen + 2-oxoglutarate => gibberellin A24 + H2O + CO2 + succinate (EC 1.14.11; RXN1F-163)
   enzyme: (gibberellin-15), 2-oxoglutarate:oxygen oxidoreductase, encoded by OMERI07G02960
3. gibberellin A24 + dioxygen + 2-oxoglutarate => H+ + gibberellin A9 + 2 CO2 + succinate (EC 1.14.11; RXN1F-164)
   enzyme: (gibberellin-24), 2-oxoglutarate:oxygen oxidoreductase, encoded by OMERI07G02960, OMERI01G27410, OMERI02G28120, OMERI04G19970
4. gibberellin A9 + 2-oxoglutarate + dioxygen => gibberellin A4 + succinate + CO2 (EC 1.14.11; RXN1F-165)
   no enzyme is linked to this step in the database
5. gibberellin A24 + 2-oxoglutarate + dioxygen => H+ + gibberellin A25 + CO2 + succinate (EC 1.14.11; RXN1F-99)
   no enzyme is linked to this step in the database
   follows step 2
6. gibberellin A25 + 2-oxoglutarate + dioxygen => gibberellin A13 + succinate + CO2 (EC 1.14.11; RXN-6541)
   no enzyme is linked to this step in the database
7. gibberellin A24 + 2-oxoglutarate + dioxygen => gibberellin A36 + succinate + CO2 (EC 1.14.11; RXN-6523)
   no enzyme is linked to this step in the database
   follows step 2

Genes (4): OMERI07G02960, OMERI01G27410, OMERI02G28120, OMERI04G19970
